MapMan bin: Solute transport > carrier-mediated transport > MFS superfamily > phosphate transporter (PHT4)
Species: Sequoiadendron giganteum
Database: MapMan bin assignment (PLAZA 5.0)
Identifier: 24.2.2.7
Parent bin: Solute transport > carrier-mediated transport > MFS superfamily

Genes assigned to this bin (6):
SEGI_14112, SEGI_05014, SEGI_00743, SEGI_20766, SEGI_06216, SEGI_17923
